Ribosome 30S subunit in Rhodothermaceae bacterium RA

Genome GCA_001518995.2 (Other_Bacteria); 20 of 21 orthologous groups present.

- RpsA, Ribosomal protein S1 (COG0539): AWN76_003280 (ARA92292.1, 795 aa)
- RpsB, Ribosomal protein S2 (COG0052): AWN76_013575 (ARA94082.1, 283 aa)
- RpsC, Ribosomal protein S3 (COG0092): AWN76_000480 (ARA91792.1, 247 aa)
- RpsD, Ribosomal protein S4 or related protein (COG0522): AWN76_000580 (ARA91811.1, 200 aa)
- RpsE, Ribosomal protein S5 (COG0098): AWN76_000535 (ARA91802.1, 177 aa)
- RpsF, Ribosomal protein S6 (COG0360): AWN76_007210 (ARA92968.1, 118 aa)
- RpsG, Ribosomal protein S7 (COG0049): AWN76_000430 (ARA91782.1, 155 aa)
- RpsI, Ribosomal protein S9 (COG0103): AWN76_013570 (ARA94081.1, 131 aa)
- RpsJ, Ribosomal protein S10 (COG0051): AWN76_000445 (ARA91785.1, 102 aa)
- RpsK, Ribosomal protein S11 (COG0100): AWN76_000575 (ARA91810.1, 133 aa)
- RpsL, Ribosomal protein S12 (COG0048): AWN76_000425 (ARA91781.1, 124 aa)
- RpsM, Ribosomal protein S13 (COG0099): AWN76_000570 (ARA91809.1, 126 aa)
- RpsN, Ribosomal protein S14 (COG0199): AWN76_000515 (ARA91799.1, 89 aa)
- RpsO, Ribosomal protein S15P/S13E (COG0184): AWN76_003340 (ARA92301.1, 88 aa)
- RpsP, Ribosomal protein S16 (COG0228): AWN76_000110 (ARA91724.1, 233 aa)
- RpsQ, Ribosomal protein S17 (COG0186): AWN76_000495 (ARA91795.1, 87 aa)
- RpsR, Ribosomal protein S18 (COG0238): AWN76_007205 (ARA92967.1, 71 aa)
- RpsS, Ribosomal protein S19 (COG0185): AWN76_000470 (ARA91790.1, 94 aa)
- RpsT, Ribosomal protein S20 (COG0268): AWN76_014965 (ARA94326.1, 84 aa)
- RpsU, Ribosomal protein S21 (COG0828): AWN76_009960 (ARA93448.1, 64 aa)
Not found in this genome: RpsH (COG0096)
